Pathway: Base excision repair - Phocoena phocoena (harbor porpoise)
KEGG pathway pphc03410
Organism: Phocoena phocoena (harbor porpoise) (Eukaryotes > Animals > Mammals > Artiodactyla)
Derived from the reference map by orthology, which does not show that the pathway is active here.
Only part of this genome's gene assignments is listed here.
Class: Genetic Information Processing > Replication and repair

[Genes]
  POLE (136133016): DNA polymerase epsilon subunit 1 [K02324; EC 2.7.7.7]
  POLE2 (136118144): DNA polymerase epsilon subunit 2 [K02325; EC 2.7.7.7]
  POLE3 (136124691): DNA polymerase epsilon subunit 3 [K02326; EC 2.7.7.7]
  POLD1 (136140429): DNA polymerase delta subunit 1 [K02327; EC 2.7.7.7]
  POLD2 (136128027): DNA polymerase delta subunit 2 [K02328]
  POLB (136141688): DNA polymerase beta [K02330; EC 2.7.7.7, 4.2.99.-]
  POLG (136118982): DNA polymerase gamma 1 [K02332; EC 2.7.7.7]
  POLG2 (136138676): DNA polymerase gamma 2 [K02333]
  POLD3 (136126754): DNA polymerase delta subunit 3 [K03504]
  POLD4 (136127309): DNA polymerase delta subunit 4 [K03505]
  POLE4 (136134077): DNA polymerase epsilon subunit 4 [K03506; EC 2.7.7.7]
  POLL (136136706): DNA polymerase lambda [K03512; EC 2.7.7.7, 4.2.99.-]
  MUTYH (136140286): A/G-specific adenine glycosylase [K03575; EC 3.2.2.31]
  UNG (136133201): uracil-DNA glycosylase [K03648; EC 3.2.2.27]
  MPG (136134998): DNA-3-methyladenine glycosylase [K03652; EC 3.2.2.21]
  OGG1 (136129389): N-glycosylase/DNA lyase [K03660; EC 3.2.2.-, 4.2.99.18]
  FEN1 (136126612): flap endonuclease-1 [K04799; EC 3.1.-.-]
  PCNA (136135651): proliferating cell nuclear antigen [K04802]
  PARG (136136120): poly(ADP-ribose) glycohydrolase [K07759; EC 3.2.1.143]
  PNKP (136140686): bifunctional polynucleotide phosphatase/kinase [K08073; EC 3.1.3.32, 2.7.1.78]
  NEIL1 (136118213): endonuclease VIII-like 1 [K10567; EC 3.2.2.-, 4.2.99.18]
  NEIL2 (136124516): endonuclease VIII-like 2 [K10568; EC 3.2.2.-, 4.2.99.18]
  NEIL3 (136141833): endonuclease VIII-like 3 [K10569; EC 3.2.2.-, 4.2.99.18]
  LIG1 (136140426): DNA ligase 1 [K10747; EC 6.5.1.1, 6.5.1.6, 6.5.1.7]
  RFC1 (136123198): replication factor C subunit 1 [K10754]
  RFC4 (136122845): replication factor C subunit 2/4 [K10755]
  RFC2 (136134843): replication factor C subunit 2/4 [K10755]
  RFC5 (136132869): replication factor C subunit 3/5 [K10756]
  RFC3 (136137598): replication factor C subunit 3/5 [K10756]
  APEX1 (136118006): AP endonuclease 1 [K10771; EC 3.1.11.2]
  NTHL1 (136135036): endonuclease III [K10773; EC 3.2.2.-, 4.2.99.18]
  LIG3 (136138054): DNA ligase 3 [K10776; EC 6.5.1.1]
  PARP3 (136129547): protein mono-ADP-ribosyltransferase 3/4 [K10798; EC 2.4.2.-]
  SMUG1 (136131021): single-strand selective monofunctional uracil DNA glycosylase [K10800; EC 3.2.2.-]
  MBD4 (136129385): methyl-CpG-binding domain protein 4 [K10801; EC 3.2.2.-]
  HMGB1 (136137443): high mobility group protein B1 [K10802]
  XRCC1 (136140767): DNA-repair protein XRCC1 [K10803]
  TDP1 (136118269): tyrosyl-DNA phosphodiesterase 1 [K10862; EC 3.1.4.-]
  APTX (136124115): aprataxin [K10863; EC 3.6.1.70, 3.6.1.71, 3.6.1.72]
  ADPRS (136129328): poly(ADP-ribose) glycohydrolase ARH3 [K11687; EC 3.2.1.143]
  TDG (136130723): thymine-DNA glycosylase [K20813; EC 3.2.2.29]
  PARP1 (136119865): poly [ADP-ribose] polymerase 1 [K24070; EC 2.4.2.30]
  PARP2 (136118761): poly [ADP-ribose] polymerase 2 [K28005; EC 2.4.2.30]
